A KEGG organism pathway
Organism: Planococcus halocryophilus (Prokaryotes > Bacteria > Bacilli > Planococcus)
Derived from the reference map by orthology, which does not show that the pathway is active here.

Reaction sequence 1 (genes listed for only part of it)
Step 1: 3-Phospho-D-glycerate => 3-Phosphonooxypyruvate. 3-Phospho-D-glycerate + NAD+ <=> 3-Phosphonooxypyruvate + NADH + H+ (R01513, EC 1.1.1.95). Catalysed by D-3-phosphoglycerate dehydrogenase / 2-oxoglutarate reductase: BBI08_10275, BBI08_12015.
Step 2: 3-Phosphonooxypyruvate => O-Phospho-L-serine. Reaction R04173. No gene is listed for this step.
Step 3: O-Phospho-L-serine => L-Serine. O-Phospho-L-serine + H2O <=> L-Serine + Orthophosphate (R00582, EC 3.1.3.3). Catalysed by phosphoserine phosphatase: BBI08_10270.

Reaction sequence 2 (genes listed for only part of it)
Step 1: D-Ribulose 5-phosphate + Formaldehyde => D-arabino-Hex-3-ulose 6-phosphate. Reaction R05338. No gene is listed for this step.
Step 2: D-arabino-Hex-3-ulose 6-phosphate => D-Fructose 6-phosphate. Reaction R05339. No gene is listed for this step.
Step 3: D-Fructose 6-phosphate => D-Fructose 1,6-bisphosphate. ATP + D-Fructose 6-phosphate <=> ADP + D-Fructose 1,6-bisphosphate (R00756, EC 2.7.1.11). Catalysed by 6-phosphofructokinase 1: BBI08_02250.
Step 4: D-Fructose 1,6-bisphosphate <=> D-Glyceraldehyde 3-phosphate. D-Fructose 1,6-bisphosphate <=> Glycerone phosphate + D-Glyceraldehyde 3-phosphate (R01068, EC 4.1.2.13). Catalysed by fructose-bisphosphate aldolase, class I: BBI08_16360; fructose-bisphosphate aldolase, class II: BBI08_09325.

Further reactions
* Glycine => L-Serine. 5,10-Methylenetetrahydrofolate + Glycine + H2O <=> Tetrahydrofolate + L-Serine (R00945, EC 2.1.2.1). Catalysed by glycine hydroxymethyltransferase: BBI08_09260.
* 2-Phospho-D-glycerate <=> Phosphoenolpyruvate. 2-Phospho-D-glycerate <=> Phosphoenolpyruvate + H2O (R00658, EC 4.2.1.11). Catalysed by enolase 1/2/3: BBI08_01085.
* Oxaloacetate => (S)-Malate. (S)-Malate + NAD+ <=> Oxaloacetate + NADH + H+ (R00342, EC 1.1.1.37). Catalysed by malate dehydrogenase: BBI08_02275.
* Acetate <=> Acetyl-CoA. ATP + Acetate + CoA <=> AMP + Diphosphate + Acetyl-CoA (R00235, EC 6.2.1.1). Catalysed by acetyl-CoA synthetase: BBI08_02070, BBI08_02130, BBI08_09830.
* (2R)-O-Phospho-3-sulfolactate => (2R)-3-Sulfolactate. (2R)-O-Phospho-3-sulfolactate + H2O <=> (2R)-3-Sulfolactate + Orthophosphate (R05789, EC 3.1.3.71). Catalysed by 2-phosphosulfolactate phosphatase: BBI08_10220.
* (2R)-3-Sulfolactate => 3-Sulfopyruvate. (2R)-3-Sulfolactate + NAD+ <=> 3-Sulfopyruvate + NADH + H+ (R07136, EC 1.1.1.37). Catalysed by malate dehydrogenase: BBI08_02275.
* D-Fructose 1,6-bisphosphate => D-Fructose 6-phosphate. D-Fructose 1,6-bisphosphate + H2O <=> D-Fructose 6-phosphate + Orthophosphate (R00762, EC 3.1.3.11). Catalysed by fructose-1,6-bisphosphatase II: BBI08_09310; fructose-1,6-bisphosphatase III: BBI08_03720.
* L-Serine => 5,10-Methylenetetrahydromethanopterin. L-Serine + 5,6,7,8-Tetrahydromethanopterin <=> 5,10-Methylenetetrahydromethanopterin + Glycine + H2O (R09099, EC 2.1.2.1). Catalysed by glycine hydroxymethyltransferase: BBI08_09260.
* 2-Phospho-D-glycerate <=> 3-Phospho-D-glycerate (R01518, EC 5.4.2.11, 5.4.2.12). Catalysed by 2,3-bisphosphoglycerate-dependent phosphoglycerate mutase: BBI08_10405; 2,3-bisphosphoglycerate-independent phosphoglycerate mutase: BBI08_01080; 2,3-bisphosphoglycerate-dependent phosphoglycerate mutase: BBI08_11815.
* Formate => CO2. Formate + NAD+ <=> H+ + CO2 + NADH (R00519, EC 1.17.1.9). Catalysed by formate dehydrogenase major subunit: BBI08_04590.
* Formaldehyde => Formate. Formaldehyde + NAD+ + H2O <=> Formate + NADH + H+ (R00604, EC 1.2.1.46). Catalysed by glutathione-independent formaldehyde dehydrogenase: BBI08_12325.
* Formaldehyde <=> S-(Hydroxymethyl)glutathione. Glutathione + Formaldehyde <=> S-(Hydroxymethyl)glutathione (R06982, EC 4.4.1.22). Catalysed by S-(hydroxymethyl)glutathione synthase: BBI08_11300.
* S-(Hydroxymethyl)glutathione => S-Formylglutathione. S-(Hydroxymethyl)glutathione + NAD+ <=> S-Formylglutathione + NADH + H+ (R06983, EC 1.1.1.284). Catalysed by S-(hydroxymethyl)glutathione dehydrogenase / alcohol dehydrogenase: BBI08_05200, BBI08_11295.
* S-Formylglutathione => Formate. S-Formylglutathione + H2O <=> Formate + Glutathione (R00527, EC 3.1.2.12). Catalysed by S-formylglutathione hydrolase: BBI08_05195.

Compounds on the reference map, across all species
CO2; Pyruvate; Acetyl-CoA; Acetate; Oxaloacetate; Glycine; Glyoxylate; Formate; L-Serine; Formaldehyde; Phosphoenolpyruvate; L-Tyrosine; D-Fructose 6-phosphate; Tetrahydrofolate; Glycerone phosphate; D-Glyceraldehyde 3-phosphate; Methanol; 5,10-Methylenetetrahydrofolate; (S)-Malate; Hydroxypyruvate; Glycerone; 3-Phospho-D-glycerate; D-Ribulose 5-phosphate; Methylamine; Acetyl phosphate; D-Xylulose 5-phosphate; CO; D-Glycerate; 2-Oxoadipate; D-Fructose 1,6-bisphosphate; Tyramine; Dimethylamine; Trimethylamine; Sulfoacetaldehyde; 2-Phospho-D-glycerate; Methanofuran; Coenzyme F420; Formylmethanofuran; O-Phospho-L-serine; S-Formylglutathione; N-Methyl-L-glutamate; Reduced coenzyme F420; Trimethylamine N-oxide; 5,6,7,8-Tetrahydromethanopterin; 5-Formyl-5,6,7,8-tetrahydromethanopterin; Methane; 3-Phosphonooxypyruvate; Coenzyme M; 2-(Methylthio)ethanesulfonate; 5,10-Methenyltetrahydromethanopterin; L-Malyl-CoA; 5,10-Methylenetetrahydromethanopterin; 5-Methyl-5,6,7,8-tetrahydromethanopterin; Coenzyme B; 5-Amino-6-(1-D-ribitylamino)uracil; Coenzyme M 7-mercaptoheptanoylthreonine-phosphate heterodisulfide; 3-Sulfopyruvate; D-arabino-Hex-3-ulose 6-phosphate; (2R)-O-Phospho-3-sulfolactate; (2R)-3-Sulfolactate; S-(Hydroxymethyl)glutathione; (R)-(Homo)2-citrate; 2-Oxopimelate; 2-Oxosuberate; 7-Oxoheptanoic acid; 7-Mercaptoheptanoic acid; 7-Mercaptoheptanoylthreonine; (-)-threo-Iso(homo)2-citrate; (R)-(Homo)3-citrate; (-)-threo-Iso(homo)3-citrate; 5-Methyl-H4SPT; Tetrahydrosarcinapterin; Coenzyme F420-3; Coenzyme F420-1; Coenzyme F420-0; 7,8-Didemethyl-8-hydroxy-5-deazariboflavin; (2S)-Lactyl-2-diphospho-5'-guanosine; (2S)-2-Phospholactate; cis-(Homo)2-aconitate; cis-(Homo)3-aconitate; gamma-Glutamyltyramine; (5-Formylfuran-3-yl)methyl phosphate; [5-(Aminomethyl)furan-3-yl]methyl phosphate; [5-(Aminomethyl)furan-3-yl]methyl diphosphate; (4-{4-[2-(gamma-L-Glutamylamino)ethyl]phenoxymethyl}furan-2-yl)methanamine; 5-Amino-5-(4-hydroxybenzyl)-6-(D-ribitylimino)-5,6-dihydrouracil; Dehydro coenzyme F420-0; Enolpyruvoyl-2-diphospho-5'-guanosine

Name of this pathway: Methane metabolism - Planococcus halocryophilus
KEGG pathway phc00680
Class: Metabolism > Energy metabolism

Methane is metabolized principally by methanotrophs and methanogens in the global carbon cycle. Methanotrophs consume methane as the only source of carbon, while methanogens produce methane as a metabolic byproduct. Methylotrophs, which are microorganisms that can obtain energy for growth by oxidizing one-carbon compounds, such as methanol and methane, are situated between methanotrophs and methanogens. Methanogens can obtain energy for growth by converting a limited number of substrates to methane under anaerobic conditions. Three types of methanogenic pathways are known: CO2 to methane, methanol to methane, and acetate to methane. Methanogens use 2-mercaptoethanesulfonate (CoM; coenzyme M) as the terminal methyl carrier in methanogenesis and have four enzymes for CoM biosynthesis. Coenzyme B-Coenzyme M heterodisulfide reductase (Hdr), requiring for the final reaction steps of methanogenic pathway, is divided into two types: cytoplasmic HdrABC in most methanogens and membrane-bound HdrED in Methanosarcina species. In methanotrophs and methyltrophs methane is oxidized to form formaldehyde, which is at the diverging point for further oxidation to CO2 for energy source and assimilation for biosynthesis. There are three pathways that convert formaldehyde to C2 or C3 compounds: serine pathway, ribulose monophosphate pathway, and xylulose monophosphate pathway. The first two pathways are found in prokaryotes and the third is found in yeast. As a special case of methylotrophs, various amines can be used as carbon sources in trimethylamine metabolism.

Related pathways
* Glycolysis / Gluconeogenesis; Pentose phosphate pathway; Glycine, serine and threonine metabolism; Lysine biosynthesis; Glyoxylate and dicarboxylate metabolism; Other carbon fixation pathways; Riboflavin metabolism; Folate biosynthesis; Nitrogen metabolism; Sulfur metabolism
